L-tryptophan biosynthesis in Helicobacter macacae MIT 99-5501

Class: Amino-acid biosynthesis. Proteins placed by automatic annotation (unreviewed entries).

Sub-pathway: L-tryptophan from chorismate
Step 2 of 5: anthranilate phosphoribosyltransferase (EC 2.4.2.18). Genes: trpD (HMPREF2086_01010, V8CB62)
  N-(5-phospho-beta-D-ribosyl)anthranilate + diphosphate = 5-phospho-alpha-D-ribose 1-diphosphate + anthranilate [RHEA:11768]
Step 3 of 5: phosphoribosylanthranilate isomerase (EC 5.3.1.24). Genes: trpF (HMPREF2086_01012, V8CAX7)
  N-(5-phospho-beta-D-ribosyl)anthranilate = 1-(2-carboxyphenylamino)-1-deoxy-D-ribulose 5-phosphate [RHEA:21540]
Step 4 of 5: indole-3-glycerol-phosphate synthase (EC 4.1.1.48). Genes: trpC (HMPREF2086_01011, V8CBZ9)
  1-(2-carboxyphenylamino)-1-deoxy-D-ribulose 5-phosphate + H(+) = (1S,2R)-1-C-(indol-3-yl)glycerol 3-phosphate + CO2 + H2O [RHEA:23476]
Step 5 of 5: tryptophan synthase (EC 4.2.1.20). Genes: trpA (HMPREF2086_01077, V8C791), trpB (HMPREF2086_01076, V8C871), trpB (HMPREF2086_01413, V8C948)
  (1S,2R)-1-C-(indol-3-yl)glycerol 3-phosphate + L-serine = D-glyceraldehyde 3-phosphate + L-tryptophan + H2O [RHEA:10532]
